Pentose and glucuronate interconversion in Pirellula staleyi DSM 6068

Class: Carbohydrate metabolism. Proteins placed by automatic annotation (unreviewed entries).

Other members. Genes: Psta_1408 (D2QWY0)
